EMBL GEMs Desulfovibrio alkalitolerans DSM 16529: Cell Envelope Biosynthesis
Organism: Desulfovibrio alkalitolerans DSM 16529
124 reactions and 35 genes.
The model file names no subsystems; reactions are grouped by the subsystem or pathway that their identifiers have in BiGG, VMH, KEGG or MetaCyc, so a group may be only a fragment of its pathway.

1. 3-oxoacyl-[acyl-carrier-protein] reductase (n-C4:0) (3OAR40), EC 1.1.1.100
   Acetoacetyl-ACP + H+ + NADPH <=> (3R)-3-Hydroxyacyl-[acyl-carrier protein] + NADP+  (cytosol)
   Genes: WP_020887158.1

2. 3-hydroxyacyl-[acyl-carrier-protein] dehydratase (n-C4:0) (3HAD40), EC 4.2.1.58
   (3R)-3-Hydroxyacyl-[acyl-carrier protein] => But-2-enoyl-[acyl-carrier protein] + H2O  (cytosol)
   Genes: WP_020887942.1

3. Enoyl-[acyl-carrier-protein] reductase (NADH) (n-C4:0) (EAR40x), EC 2.3.1.-
   But-2-enoyl-[acyl-carrier protein] + H+ + NADH => Butyryl-ACP (n-C4:0ACP) + NAD+  (cytosol)
   Genes: WP_020888034.1

4. 3-oxoacyl-[acyl-carrier-protein] synthase (n-C6:0) (3OAS60), EC 2.3.1.86
   Butyryl-ACP (n-C4:0ACP) + H+ + Malonyl-[acyl-carrier protein] => 3-Oxohexanoyl-[acyl-carrier protein] + Acyl carrier protein + CO2  (cytosol)
   Genes: WP_020887159.1 or WP_040371094.1

5. 3-oxoacyl-[acyl-carrier-protein] reductase (n-C6:0) (3OAR60), EC 2.3.1.86
   3-Oxohexanoyl-[acyl-carrier protein] + H+ + NADPH <=> (R)-3-Hydroxyhexanoyl-[acyl-carrier protein] + NADP+  (cytosol)
   Genes: WP_020887158.1

6. 3-hydroxyacyl-[acyl-carrier-protein] dehydratase (n-C6:0) (3HAD60), EC 4.2.1.59
   (R)-3-Hydroxyhexanoyl-[acyl-carrier protein] => H2O + Trans-Hex-2-enoyl-[acyl-carrier protein]  (cytosol)
   Genes: WP_020887942.1

7. Enoyl-[acyl-carrier-protein] reductase (NADH) (n-C6:0) (EAR60x), EC 2.3.1.-
   H+ + NADH + Trans-Hex-2-enoyl-[acyl-carrier protein] => Hexanoyl-ACP (n-C6:0ACP) + NAD+  (cytosol)
   Genes: WP_020888034.1

8. 3-oxoacyl-[acyl-carrier-protein] synthase (n-C8:0) (3OAS80), EC 2.3.1.86
   H+ + Hexanoyl-ACP (n-C6:0ACP) + Malonyl-[acyl-carrier protein] => 3-Oxooctanoyl-[acyl-carrier protein] + Acyl carrier protein + CO2  (cytosol)
   Genes: WP_020887159.1 or WP_040371094.1

9. 3-oxoacyl-[acyl-carrier-protein] reductase (n-C8:0) (3OAR80), EC 2.3.1.86
   3-Oxooctanoyl-[acyl-carrier protein] + H+ + NADPH <=> (R)-3-Hydroxyoctanoyl-[acyl-carrier protein] + NADP+  (cytosol)
   Genes: WP_020887158.1

10. 3-hydroxyacyl-[acyl-carrier-protein] dehydratase (n-C8:0) (3HAD80), EC 4.2.1.59
   (R)-3-Hydroxyoctanoyl-[acyl-carrier protein] => H2O + Trans-Oct-2-enoyl-[acyl-carrier protein]  (cytosol)
   Genes: WP_020887942.1

11. Enoyl-[acyl-carrier-protein] reductase (NADH) (n-C8:0) (EAR80x), EC 2.3.1.-
   H+ + NADH + Trans-Oct-2-enoyl-[acyl-carrier protein] => NAD+ + Octanoyl-ACP (n-C8:0ACP)  (cytosol)
   Genes: WP_020888034.1

12. 3-oxoacyl-[acyl-carrier-protein] synthase (n-C10:0) (3OAS100), EC 2.3.1.86
   H+ + Malonyl-[acyl-carrier protein] + Octanoyl-ACP (n-C8:0ACP) => 3-Oxodecanoyl-[acyl-carrier protein] + Acyl carrier protein + CO2  (cytosol)
   Genes: WP_020887159.1 or WP_040371094.1

13. 3-oxoacyl-[acyl-carrier-protein] reductase (n-C10:0) (3OAR100), EC 2.3.1.86
   3-Oxodecanoyl-[acyl-carrier protein] + H+ + NADPH <=> (R)-3-Hydroxydecanoyl-[acyl-carrier protein] + NADP+  (cytosol)
   Genes: WP_020887158.1

14. 3-hydroxyacyl-[acyl-carrier-protein] dehydratase (n-C10:0) (3HAD100), EC 4.2.1.59
   (R)-3-Hydroxydecanoyl-[acyl-carrier protein] => H2O + Trans-Dec-2-enoyl-[acyl-carrier protein]  (cytosol)
   Genes: WP_020887942.1

15. Enoyl-[acyl-carrier-protein] reductase (NADH) (n-C10:0) (EAR100x), EC 2.3.1.-
   H+ + NADH + Trans-Dec-2-enoyl-[acyl-carrier protein] => Decanoyl-ACP (n-C10:0ACP) + NAD+  (cytosol)
   Genes: WP_020888034.1

16. 3-oxoacyl-[acyl-carrier-protein] synthase (n-C12:0) (3OAS120), EC 2.3.1.86
   Decanoyl-ACP (n-C10:0ACP) + H+ + Malonyl-[acyl-carrier protein] => 3-Oxododecanoyl-[acyl-carrier protein] + Acyl carrier protein + CO2  (cytosol)
   Genes: WP_020887159.1 or WP_040371094.1

17. 3-oxoacyl-[acyl-carrier-protein] reductase (n-C12:0) (3OAR120), EC 2.3.1.86
   3-Oxododecanoyl-[acyl-carrier protein] + H+ + NADPH <=> (R)-3-Hydroxydodecanoyl-[acyl-carrier protein] + NADP+  (cytosol)
   Genes: WP_020887158.1

18. 3-hydroxyacyl-[acyl-carrier-protein] dehydratase (n-C12:0) (3HAD120), EC 4.2.1.59
   (R)-3-Hydroxydodecanoyl-[acyl-carrier protein] => H2O + Trans-Dodec-2-enoyl-[acyl-carrier protein]  (cytosol)
   Genes: WP_020887942.1

19. Enoyl-[acyl-carrier-protein] reductase (NADH) (n-C12:0) (EAR120x), EC 2.3.1.-
   H+ + NADH + Trans-Dodec-2-enoyl-[acyl-carrier protein] => Dodecanoyl-ACP (n-C12:0ACP) + NAD+  (cytosol)
   Genes: WP_020888034.1

20. 3-oxoacyl-[acyl-carrier-protein] synthase (n-C14:0) (3OAS140), EC 2.3.1.86
   Dodecanoyl-ACP (n-C12:0ACP) + H+ + Malonyl-[acyl-carrier protein] => 3-Oxotetradecanoyl-[acyl-carrier protein] + Acyl carrier protein + CO2  (cytosol)
   Genes: WP_020887159.1 or WP_040371094.1

21. 3-oxoacyl-[acyl-carrier-protein] reductase (n-C14:0) (3OAR140), EC 2.3.1.86
   3-Oxotetradecanoyl-[acyl-carrier protein] + H+ + NADPH <=> (R)-3-Hydroxytetradecanoyl-[acyl-carrier protein] + NADP+  (cytosol)
   Genes: WP_020887158.1

22. 3-hydroxyacyl-[acyl-carrier-protein] dehydratase (n-C14:0) (3HAD140), EC 4.2.1.59
   (R)-3-Hydroxytetradecanoyl-[acyl-carrier protein] => H2O + Trans-Tetradec-2-enoyl-[acyl-carrier protein]  (cytosol)
   Genes: WP_020887942.1

23. Enoyl-[acyl-carrier-protein] reductase (NADH) (n-C14:0) (EAR140x), EC 2.3.1.-
   H+ + NADH + Trans-Tetradec-2-enoyl-[acyl-carrier protein] => Myristoyl-ACP (n-C14:0ACP) + NAD+  (cytosol)
   Genes: WP_020888034.1

24. 3-oxoacyl-[acyl-carrier-protein] synthase (n-C16:0) (3OAS160), EC 2.3.1.86
   H+ + Malonyl-[acyl-carrier protein] + Myristoyl-ACP (n-C14:0ACP) => 3-Oxohexadecanoyl-[acyl-carrier protein] + Acyl carrier protein + CO2  (cytosol)
   Genes: WP_020887159.1 or WP_040371094.1

25. 3-oxoacyl-[acyl-carrier-protein] reductase (n-C16:0) (3OAR160), EC 2.3.1.86
   3-Oxohexadecanoyl-[acyl-carrier protein] + H+ + NADPH <=> R-3-hydroxypalmitoyl-[acyl-carrier protein] + NADP+  (cytosol)
   Genes: WP_020887158.1

26. 3-hydroxyacyl-[acyl-carrier-protein] dehydratase (n-C16:0) (3HAD160), EC 4.2.1.59
   R-3-hydroxypalmitoyl-[acyl-carrier protein] => H2O + Trans-Hexadec-2-enoyl-[acyl-carrier protein]  (cytosol)
   Genes: WP_020887942.1

27. Enoyl-[acyl-carrier-protein] reductase (NADH) (n-C16:0) (EAR160x), EC 1.3.1.9
   H+ + NADH + Trans-Hexadec-2-enoyl-[acyl-carrier protein] => NAD+ + Palmitoyl-ACP (n-C16:0ACP)  (cytosol)
   Genes: WP_020888034.1

28. 3-oxoacyl-[acyl-carrier-protein] synthase (n-C18:0) (3OAS180), EC 2.3.1.41
   H+ + Malonyl-[acyl-carrier protein] + Palmitoyl-ACP (n-C16:0ACP) => 3-Oxooctadecanoyl-[acyl-carrier protein] + Acyl carrier protein + CO2  (cytosol)
   Genes: WP_020887159.1 or WP_040371094.1

29. 3-oxoacyl-[acyl-carrier-protein] reductase (n-C18:0) (3OAR180), EC 1.1.1.100
   3-Oxooctadecanoyl-[acyl-carrier protein] + H+ + NADPH <=> (R)-3-Hydroxyoctadecanoyl-[acyl-carrier protein] + NADP+  (cytosol)
   Genes: WP_020887158.1

30. 3-hydroxyacyl-[acyl-carrier-protein] dehydratase (n-C18:0) (3HAD180), EC 4.2.1.61
   (R)-3-Hydroxyoctadecanoyl-[acyl-carrier protein] => H2O + Trans-octadec-2-enoyl-[acyl-carrier protein]  (cytosol)
   Genes: WP_020887942.1

31. Enoyl-[acyl-carrier-protein] reductase (NADH) (n-C18:0) (EAR180x), EC 1.3.1.9
   H+ + NADH + Trans-octadec-2-enoyl-[acyl-carrier protein] => NAD+ + Octadecanoyl-ACP (n-C18:0ACP)  (cytosol)
   Genes: WP_020888034.1

32. Enoyl-[acyl-carrier-protein] reductase (NADPH) (n-C18:0) (EAR180y), EC 1.3.1.10
   H+ + NADPH + Trans-octadec-2-enoyl-[acyl-carrier protein] => NADP+ + Octadecanoyl-ACP (n-C18:0ACP)  (cytosol)
   Genes: WP_020888034.1

33. Acyl-[acyl-carrier-protein] synthetase  (n-C14:1) (AACPS2), EC 6.2.1.20
   Acyl carrier protein + ATP + Tetradecenoate (n-C14:1) => AMP + Diphosphate + Cis-tetradec-7-enoyl-[acyl-carrier protein] (n-C14:1)  (cytosol)

34. 3-oxoacyl-[acyl-carrier-protein] synthase (n-C16:1) (3OAS161), EC 2.3.1.41
   H+ + Malonyl-[acyl-carrier protein] + Cis-tetradec-7-enoyl-[acyl-carrier protein] (n-C14:1) => 3-oxo-cis-palm-9-eoyl-[acyl-carrier protein] + Acyl carrier protein + CO2  (cytosol)
   Genes: WP_020887159.1 or WP_040371094.1

35. 3-oxoacyl-[acyl-carrier-protein] reductase (n-C16:1) (3OAR161), EC 1.1.1.100
   3-oxo-cis-palm-9-eoyl-[acyl-carrier protein] + H+ + NADPH => (R)-3-hydroxy-cis-palm-9-eoyl-[acyl-carrier protein] + NADP+  (cytosol)
   Genes: WP_020887158.1

36. 3-hydroxyacyl-[acyl-carrier-protein] dehydratase (n-C16:1) (3HAD161), EC 4.2.1.61
   (R)-3-hydroxy-cis-palm-9-eoyl-[acyl-carrier protein] => H2O + Trans-3-cis-9-palmitoleoyl-[acyl-carrier protein]  (cytosol)
   Genes: WP_020887942.1

37. Enoyl-[acyl-carrier-protein] reductase (NADH) (n-C16:1) (EAR161x), EC 1.3.1.9
   H+ + NADH + Trans-3-cis-9-palmitoleoyl-[acyl-carrier protein] => Cis-hexadec-9-enoyl-[acyl-carrier protein] (n-C16:1) + NAD+  (cytosol)
   Genes: WP_020888034.1

38. 3-oxoacyl-[acyl-carrier-protein] synthase (n-C18:1) (3OAS181), EC 2.3.1.179
   H+ + Cis-hexadec-9-enoyl-[acyl-carrier protein] (n-C16:1) + Malonyl-[acyl-carrier protein] => 3-oxo-cis-vacc-11-enoyl-[acyl-carrier protein] + Acyl carrier protein + CO2  (cytosol)
   Genes: WP_020887159.1 or WP_040371094.1

39. 3-oxoacyl-[acyl-carrier-protein] reductase (n-C18:1) (3OAR181), EC 1.1.1.100
   3-oxo-cis-vacc-11-enoyl-[acyl-carrier protein] + H+ + NADPH => (R)-3-hydroxy-cis-vacc-11-enoyl-[acyl-carrier protein] + NADP+  (cytosol)
   Genes: WP_020887158.1

40. 3-hydroxyacyl-[acyl-carrier-protein] dehydratase (n-C18:1) (3HAD181), EC 4.2.1.61
   (R)-3-hydroxy-cis-vacc-11-enoyl-[acyl-carrier protein] => H2O + Trans-3-cis-11-vacceoyl-[acyl-carrier protein]  (cytosol)
   Genes: WP_020887942.1

41. Enoyl-[acyl-carrier-protein] reductase (NADH) (n-C18:1) (EAR181x), EC 1.3.1.9
   H+ + NADH + Trans-3-cis-11-vacceoyl-[acyl-carrier protein] => NAD+ + Cis-octadec-11-enoyl-[acyl-carrier protein] (n-C18:1)  (cytosol)
   Genes: WP_020888034.1

42. Enoyl-[acyl-carrier-protein] reductase (NADPH) (n-C18:1) (EAR181y), EC 1.3.1.10
   H+ + NADPH + Trans-3-cis-11-vacceoyl-[acyl-carrier protein] => NADP+ + Cis-octadec-11-enoyl-[acyl-carrier protein] (n-C18:1)  (cytosol)
   Genes: WP_020888034.1

43. Acyl-[acyl-carrier-protein] synthetase  (n-C16:0) (AACPS3), EC 6.2.1.20
   Acyl carrier protein + ATP + Hexadecanoate (n-C16:0) => AMP + Palmitoyl-ACP (n-C16:0ACP) + Diphosphate  (cytosol)

44. Acyl-[acyl-carrier-protein] synthetase  (n-C16:1) (AACPS4)
   Acyl carrier protein + ATP + Hexadecenoate (n-C16:1) => AMP + Cis-hexadec-9-enoyl-[acyl-carrier protein] (n-C16:1) + Diphosphate  (cytosol)

45. Acyl-[acyl-carrier-protein] synthetase  (n-C18:1) (AACPS5)
   Acyl carrier protein + ATP + Octadecenoate (n-C18:1) => AMP + Cis-octadec-11-enoyl-[acyl-carrier protein] (n-C18:1) + Diphosphate  (cytosol)

46. Acyl-[acyl-carrier-protein] synthetase  (n-C18:0) (AACPS6), EC 6.2.1.20
   Acyl carrier protein + ATP + Octadecanoate (n-C18:0) => AMP + Octadecanoyl-ACP (n-C18:0ACP) + Diphosphate  (cytosol)

47. Acyl-[acyl-carrier-protein] synthetase  (n-C12:0) (AACPS7), EC 6.2.1.
   Acyl carrier protein + ATP + Dodecanoate (n-C12:0) => AMP + Dodecanoyl-ACP (n-C12:0ACP) + Diphosphate  (cytosol)

48. Acyl-[acyl-carrier-protein] synthetase  (n-C10:0) (AACPS8), EC 6.2.1.20
   Acyl carrier protein + ATP + Decanoate (n-C10:0) => AMP + Decanoyl-ACP (n-C10:0ACP) + Diphosphate  (cytosol)

49. Acyl-[acyl-carrier-protein] synthetase  (n-C8:0) (AACPS9), EC 6.2.1.
   Acyl carrier protein + ATP + Octanoate (n-C8:0) => AMP + Octanoyl-ACP (n-C8:0ACP) + Diphosphate  (cytosol)

50. Enoyl-[acyl-carrier-protein] reductase (NADPH) (n-C16:1) (EAR161y), EC 1.3.1.10
   H+ + NADPH + Trans-3-cis-9-palmitoleoyl-[acyl-carrier protein] => Cis-hexadec-9-enoyl-[acyl-carrier protein] (n-C16:1) + NADP+  (cytosol)
   Genes: WP_020888034.1

51. Enoyl-[acyl-carrier-protein] reductase (NADPH) (n-C16:0) (EAR160y), EC 1.3.1.10
   H+ + NADPH + Trans-Hexadec-2-enoyl-[acyl-carrier protein] => NADP+ + Palmitoyl-ACP (n-C16:0ACP)  (cytosol)
   Genes: WP_020888034.1

52. Enoyl-[acyl-carrier-protein] reductase (NADPH) (n-C14:0) (EAR140y), EC 2.3.1.86
   H+ + NADPH + Trans-Tetradec-2-enoyl-[acyl-carrier protein] => Myristoyl-ACP (n-C14:0ACP) + NADP+  (cytosol)
   Genes: WP_020888034.1

53. Enoyl-[acyl-carrier-protein] reductase (NADPH) (n-C12:0) (EAR120y), EC 2.3.1.86
   H+ + NADPH + Trans-Dodec-2-enoyl-[acyl-carrier protein] => Dodecanoyl-ACP (n-C12:0ACP) + NADP+  (cytosol)
   Genes: WP_020888034.1

54. Enoyl-[acyl-carrier-protein] reductase (NADPH) (n-C10:0) (EAR100y), EC 2.3.1.86
   H+ + NADPH + Trans-Dec-2-enoyl-[acyl-carrier protein] => Decanoyl-ACP (n-C10:0ACP) + NADP+  (cytosol)
   Genes: WP_020888034.1

55. Trans-2-decenoyl-ACP isomerase (T2DECAI)
   Trans-Dec-2-enoyl-[acyl-carrier protein] <=> Cis-dec-3-enoyl-[acyl-carrier protein] (n-C10:1)  (cytosol)
   Genes: WP_020887942.1

56. 3-oxoacyl-[acyl-carrier-protein] synthase (n-C12:1) (3OAS121), EC 2.3.1.41
   Cis-dec-3-enoyl-[acyl-carrier protein] (n-C10:1) + H+ + Malonyl-[acyl-carrier protein] => 3-oxo-cis-dodec-5-enoyl-[acyl-carrier protein] + Acyl carrier protein + CO2  (cytosol)
   Genes: WP_020887159.1 or WP_040371094.1

57. 3-oxoacyl-[acyl-carrier-protein] reductase (n-C12:1) (3OAR121), EC 1.1.1.100
   3-oxo-cis-dodec-5-enoyl-[acyl-carrier protein] + H+ + NADPH => (R)-3-hydroxy-cis-dodec-5-enoyl-[acyl-carrier protein] + NADP+  (cytosol)
   Genes: WP_020887158.1

58. 3-hydroxyacyl-[acyl-carrier-protein] dehydratase (n-C12:1) (3HAD121), EC 4.2.1.61
   (R)-3-hydroxy-cis-dodec-5-enoyl-[acyl-carrier protein] => H2O + Trans-3-cis-5-dodecenoyl-[acyl-carrier protein]  (cytosol)
   Genes: WP_020887942.1

59. Enoyl-[acyl-carrier-protein] reductase (NADH) (n-C12:1) (EAR121x), EC 1.3.1.9
   H+ + NADH + Trans-3-cis-5-dodecenoyl-[acyl-carrier protein] => Cis-dodec-5-enoyl-[acyl-carrier protein] (n-C12:1) + NAD+  (cytosol)
   Genes: WP_020888034.1

60. 3-oxoacyl-[acyl-carrier-protein] synthase (n-C14:1) (3OAS141), EC 2.3.1.41
   Cis-dodec-5-enoyl-[acyl-carrier protein] (n-C12:1) + H+ + Malonyl-[acyl-carrier protein] => 3-oxo-cis-myristol-7-eoyl-[acyl-carrier protein] + Acyl carrier protein + CO2  (cytosol)
   Genes: WP_020887159.1 or WP_040371094.1

61. 3-oxoacyl-[acyl-carrier-protein] reductase (n-C14:1) (3OAR141), EC 1.1.1.100
   3-oxo-cis-myristol-7-eoyl-[acyl-carrier protein] + H+ + NADPH => (R)-3-hydroxy-cis-myristol-7-eoyl-[acyl-carrier protein] + NADP+  (cytosol)
   Genes: WP_020887158.1

62. 3-hydroxyacyl-[acyl-carrier-protein] dehydratase (n-C14:1) (3HAD141), EC 4.2.1.61
   (R)-3-hydroxy-cis-myristol-7-eoyl-[acyl-carrier protein] => H2O + Trans-3-cis-7-myristoleoyl-[acyl-carrier protein]  (cytosol)
   Genes: WP_020887942.1

63. Enoyl-[acyl-carrier-protein] reductase (NADH) (n-C14:1) (EAR141x), EC 1.3.1.9
   H+ + NADH + Trans-3-cis-7-myristoleoyl-[acyl-carrier protein] => NAD+ + Cis-tetradec-7-enoyl-[acyl-carrier protein] (n-C14:1)  (cytosol)
   Genes: WP_020888034.1

64. Enoyl-[acyl-carrier-protein] reductase (NADPH) (n-C14:1) (EAR141y), EC 1.3.1.10
   H+ + NADPH + Trans-3-cis-7-myristoleoyl-[acyl-carrier protein] => NADP+ + Cis-tetradec-7-enoyl-[acyl-carrier protein] (n-C14:1)  (cytosol)
   Genes: WP_020888034.1

65. Enoyl-[acyl-carrier-protein] reductase (NADPH) (n-C12:1) (EAR121y), EC 1.3.1.10
   H+ + NADPH + Trans-3-cis-5-dodecenoyl-[acyl-carrier protein] => Cis-dodec-5-enoyl-[acyl-carrier protein] (n-C12:1) + NADP+  (cytosol)
   Genes: WP_020888034.1

66. Enoyl-[acyl-carrier-protein] reductase (NADPH) (n-C8:0) (EAR80y), EC 2.3.1.86
   H+ + NADPH + Trans-Oct-2-enoyl-[acyl-carrier protein] => NADP+ + Octanoyl-ACP (n-C8:0ACP)  (cytosol)
   Genes: WP_020888034.1

67. Enoyl-[acyl-carrier-protein] reductase (NADPH) (n-C6:0) (EAR60y), EC 2.3.1.86
   H+ + NADPH + Trans-Hex-2-enoyl-[acyl-carrier protein] => Hexanoyl-ACP (n-C6:0ACP) + NADP+  (cytosol)
   Genes: WP_020888034.1

68. Enoyl-[acyl-carrier-protein] reductase (NADPH) (n-C4:0) (EAR40y), EC 2.3.1.86
   But-2-enoyl-[acyl-carrier protein] + H+ + NADPH => Butyryl-ACP (n-C4:0ACP) + NADP+  (cytosol)
   Genes: WP_020888034.1

69. D-alanine-D-alanine ligase (reversible) (ALAALAr), EC 6.3.2.4
   2 D-Alanine + ATP <=> ADP + D-Alanyl-D-alanine + H+ + Phosphate  (cytosol)
   Genes: WP_020885542.1 or WP_020886376.1 or WP_020886556.1

70. UDP-N-acetylmuramoyl-L-alanyl-D-glutamyl-meso-2,6-diaminopimeloyl-D-alanyl-D-alanine synthetase (UGMDDS), EC 6.3.2.10
   D-Alanyl-D-alanine + ATP + UDP-N-acetylmuramoyl-L-alanyl-D-gamma-glutamyl-meso-2,6-diaminopimelate => ADP + H+ + Phosphate + UDP-N-acetylmuramoyl-L-alanyl-D-glutamyl-meso-2,6-diaminopimeloyl-D-alanyl-D-alanine  (cytosol)
   Genes: WP_020886383.1

71. Phospho-N-acetylmuramoyl-pentapeptide-transferase (meso-2,6-diaminopimelate) (PAPPT3), EC 2.7.8.13
   Undecaprenyl phosphate + UDP-N-acetylmuramoyl-L-alanyl-D-glutamyl-meso-2,6-diaminopimeloyl-D-alanyl-D-alanine => Undecaprenyl-diphospho-N-acetylmuramoyl-L-alanyl-D-glutamyl-meso-2,6-diaminopimeloyl-D-alanyl-D-alanine + UMP  (cytosol)
   Genes: WP_020886382.1

72. UDP-N-acetylglucosamine-N-acetylmuramyl-(pentapeptide)pyrophosphoryl-undecaprenol N-acetylglucosamine transferase (UAGPT3), EC 2.4.1.227
   UDP-N-acetyl-D-glucosamine + Undecaprenyl-diphospho-N-acetylmuramoyl-L-alanyl-D-glutamyl-meso-2,6-diaminopimeloyl-D-alanyl-D-alanine => H+ + Undecaprenyl-diphospho-N-acetylmuramoyl-(N-acetylglucosamine)-L-ala-D-glu-meso-2,6-diaminopimeloyl-D-ala-D-ala + UDP  (cytosol)
   Genes: WP_020886379.1

73. Fatty-acid-CoA ligase (decanoate transport via vectoral Co-A coupling) (FACOAL100t2pp)
   ATP [cytosol] + CoA [cytosol] + Decanoate (n-C10:0) [periplasm] + H+ [periplasm] => AMP [cytosol] + Decanoyl-CoA (n-C10:0CoA) [cytosol] + H+ [cytosol] + Diphosphate [cytosol]
   Genes: WP_020887005.1

74. Fatty-acid-CoA thioesterase (decanoate) (FACOAE100), EC 3.1.2.2
   Decanoyl-CoA (n-C10:0CoA) + H2O => CoA + Decanoate (n-C10:0) + H+  (cytosol)

75. Fatty-acid-CoA ligase (dodecanoate transport via vectoral Co-A coupling) (FACOAL120t2pp)
   ATP [cytosol] + CoA [cytosol] + Dodecanoate (n-C12:0) [periplasm] + H+ [periplasm] => AMP [cytosol] + Dodecanoyl-CoA (n-C12:0CoA) [cytosol] + H+ [cytosol] + Diphosphate [cytosol]
   Genes: WP_020887005.1

76. Fatty-acid-CoA thioesterase (dodecanoate) (FACOAE120), EC 3.1.2.2
   Dodecanoyl-CoA (n-C12:0CoA) + H2O => CoA + Dodecanoate (n-C12:0) + H+  (cytosol)

77. Fatty-acid-CoA ligase (tetradecanoate transport via vectoral Co-A coupling) (FACOAL140t2pp)
   ATP [cytosol] + CoA [cytosol] + H+ [periplasm] + Tetradecanoate (n-C14:0) [periplasm] => AMP [cytosol] + H+ [cytosol] + Diphosphate [cytosol] + Tetradecanoyl-CoA (n-C14:0CoA) [cytosol]
   Genes: WP_020887005.1

78. Fatty-acid-CoA thioesterase (tetradecanoate) (FACOAE140), EC 3.1.2.2
   H2O + Tetradecanoyl-CoA (n-C14:0CoA) => CoA + H+ + Tetradecanoate (n-C14:0)  (cytosol)
   Genes: WP_020886945.1

79. Fatty-acid-CoA ligase (tetradecenoate transport via vectoral Co-A coupling) (FACOAL141t2pp)
   ATP [cytosol] + CoA [cytosol] + H+ [periplasm] + Tetradecenoate (n-C14:1) [periplasm] => AMP [cytosol] + H+ [cytosol] + Diphosphate [cytosol] + Tetradecenoyl-CoA (n-C14:1CoA) [cytosol]
   Genes: WP_020887005.1

80. Fatty-acid-CoA thioesterase (tetradecenoate) (FACOAE141)
   H2O + Tetradecenoyl-CoA (n-C14:1CoA) => CoA + H+ + Tetradecenoate (n-C14:1)  (cytosol)

81. Fatty-acid-CoA ligase (hexadecanoate transport via vectoral Co-A coupling) (FACOAL160t2pp)
   ATP [cytosol] + CoA [cytosol] + H+ [periplasm] + Hexadecanoate (n-C16:0) [periplasm] => AMP [cytosol] + H+ [cytosol] + Palmitoyl-CoA (n-C16:0CoA) [cytosol] + Diphosphate [cytosol]
   Genes: WP_020887005.1

82. Fatty-acid-CoA thioesterase (hexadecanoate) (FACOAE160), EC 3.1.2.22
   H2O + Palmitoyl-CoA (n-C16:0CoA) => CoA + H+ + Hexadecanoate (n-C16:0)  (cytosol)
   Genes: WP_020886945.1

83. Fatty-acid-CoA ligase (hexadecenoate transport via vectoral Co-A coupling) (FACOAL161t2pp)
   ATP [cytosol] + CoA [cytosol] + H+ [periplasm] + Hexadecenoate (n-C16:1) [periplasm] => AMP [cytosol] + H+ [cytosol] + Hexadecenoyl-CoA (n-C16:1CoA) [cytosol] + Diphosphate [cytosol]
   Genes: WP_020887005.1

84. Fatty-acid-CoA thioesterase (hexadecenoate) (FACOAE161)
   H2O + Hexadecenoyl-CoA (n-C16:1CoA) => CoA + H+ + Hexadecenoate (n-C16:1)  (cytosol)
   Genes: WP_020886945.1

85. Fatty-acid-CoA ligase (octadecanoate transport via vectoral Co-A coupling) (FACOAL180t2pp)
   ATP [cytosol] + CoA [cytosol] + H+ [periplasm] + Octadecanoate (n-C18:0) [periplasm] => AMP [cytosol] + H+ [cytosol] + Diphosphate [cytosol] + Stearoyl-CoA (n-C18:0CoA) [cytosol]
   Genes: WP_020887005.1

86. Fatty-acid-CoA thioesterase (octadecanoate) (FACOAE180), EC 3.1.2.2
   H2O + Stearoyl-CoA (n-C18:0CoA) => CoA + H+ + Octadecanoate (n-C18:0)  (cytosol)

87. Fatty-acid-CoA ligase (octadecenoate transport via vectoral Co-A coupling) (FACOAL181t2pp)
   ATP [cytosol] + CoA [cytosol] + H+ [periplasm] + Octadecenoate (n-C18:1) [periplasm] => AMP [cytosol] + H+ [cytosol] + Octadecenoyl-CoA (n-C18:1CoA) [cytosol] + Diphosphate [cytosol]
   Genes: WP_020887005.1

88. Fatty-acid-CoA thioesterase (octadecenoate) (FACOAE181)
   H2O + Octadecenoyl-CoA (n-C18:1CoA) => CoA + H+ + Octadecenoate (n-C18:1)  (cytosol)

89. Fatty-acid-CoA ligase (hexanoate transport via vectoral Co-A coupling) (FACOAL60t2pp)
   ATP [cytosol] + CoA [cytosol] + H+ [periplasm] + Hexanoate (n-C6:0) [periplasm] => AMP [cytosol] + H+ [cytosol] + Hexanoyl-CoA (n-C6:0CoA) [cytosol] + Diphosphate [cytosol]
   Genes: WP_020887005.1

90. Fatty-acid-CoA thioesterase (hexanoate) (FACOAE60)
   H2O + Hexanoyl-CoA (n-C6:0CoA) => CoA + H+ + Hexanoate (n-C6:0)  (cytosol)

91. Fatty-acid-CoA ligase (octanoate transport via vectoral Co-A coupling) (FACOAL80t2pp)
   ATP [cytosol] + CoA [cytosol] + H+ [periplasm] + Octanoate (n-C8:0) [periplasm] => AMP [cytosol] + H+ [cytosol] + Octanoyl-CoA (n-C8:0CoA) [cytosol] + Diphosphate [cytosol]
   Genes: WP_020887005.1

92. Fatty-acid-CoA thioesterase (octanoate) (FACOAE80)
   H2O + Octanoyl-CoA (n-C8:0CoA) => CoA + H+ + Octanoate (n-C8:0)  (cytosol)

93. Glucosamine-1-phosphate N-acetyltransferase (G1PACT), EC 2.3.1.157
   Acetyl-CoA + D-Glucosamine 1-phosphate => N-Acetyl-D-glucosamine 1-phosphate + CoA + H+  (cytosol)
   Genes: WP_020887018.1

94. UDP-N-acetylglucosamine diphosphorylase (UAGDP), EC 2.7.7.23
   N-Acetyl-D-glucosamine 1-phosphate + H+ + UTP => Diphosphate + UDP-N-acetyl-D-glucosamine  (cytosol)
   Genes: WP_020887018.1

95. UDP-N-acetylglucosamine 1-carboxyvinyltransferase (UAGCVT), EC 2.5.1.7
   Phosphoenolpyruvate + UDP-N-acetyl-D-glucosamine => Phosphate + UDP-N-acetyl-3-O-(1-carboxyvinyl)-D-glucosamine  (cytosol)
   Genes: WP_020886283.1

96. UDP-N-acetylenolpyruvoylglucosamine reductase (UAPGR), EC 1.3.1.98
   H+ + NADPH + UDP-N-acetyl-3-O-(1-carboxyvinyl)-D-glucosamine => NADP+ + UDP-N-acetylmuramate  (cytosol)
   Genes: WP_020886377.1

97. UDP-N-acetylmuramoyl-L-alanine synthetase (UAMAS), EC 6.3.2.8
   L-Alanine + ATP + UDP-N-acetylmuramate => ADP + H+ + Phosphate + UDP-N-acetylmuramoyl-L-alanine  (cytosol)
   Genes: WP_020886378.1

98. UDP-N-acetylmuramoyl-L-alanyl-D-glutamate synthetase (UAMAGS), EC 6.3.2.9
   ATP + D-Glutamate + UDP-N-acetylmuramoyl-L-alanine => ADP + H+ + Phosphate + UDP-N-acetylmuramoyl-L-alanyl-D-glutamate  (cytosol)
   Genes: WP_020886381.1

99. UDP-N-acetylmuramoyl-L-alanyl-D-glutamyl-meso-2,6-diaminopimelate synthetase (UAAGDS), EC 6.3.2.13
   Meso-2,6-Diaminoheptanedioate + ATP + UDP-N-acetylmuramoyl-L-alanyl-D-glutamate => ADP + H+ + Phosphate + UDP-N-acetylmuramoyl-L-alanyl-D-gamma-glutamyl-meso-2,6-diaminopimelate  (cytosol)
   Genes: WP_020886384.1

100. Alpha-D-glucose cytidylyltransferase (G1PCTYT), EC 2.7.7.33
   CTP + D-Glucose 1-phosphate + H+ <=> Diphosphate + CDP-glucose  (cytosol)

101. CDP glucose 4 6 dehydratase (CDPGLC46DH), EC 4.2.1.45
   CDP-glucose => H2O + CDP-4-dehydro-6-deoxy-D-glucose  (cytosol)

102. CDP 4 dehydro 6 deoxyglucose reductase (CDP4D6DGLCRx)
   H+ + NADH + CDP-4-dehydro-6-deoxy-D-glucose => H2O + NAD+ + CDP-4-dehydro-3-6-dideoxy-D-glucose  (cytosol)

103. CDP abequose synthase (CDPABEQS)
   H+ + NADH + CDP-4-dehydro-3-6-dideoxy-D-glucose => NAD+ + CDP-abequose  (cytosol)

104. Abequosyl transferase (UDCPAT)
   CDP-abequose + Undecaprenyl diphosphate galactose-rhamnose-mannose => CDP + H+ + Undecaprenyl diphosphate galactose-rhamnose-mannose-abequose  (cytosol)

105. O-antigen Acetyl-Transferase (OACT)
   Acetyl-CoA + Undecaprenyl diphosphate galactose-rhamnose-mannose-abequose => CoA + Undecaprenyl diphosphate galactose-rhamnose-mannose-abequose-acetyl  (cytosol)

106. Glucose-1-phosphate thymidylyltransferase (G1PTT), EC 2.7.7.24
   DTTP + D-Glucose 1-phosphate + H+ => DTDPglucose + Diphosphate  (cytosol)
   Genes: WP_020886043.1 or WP_020887982.1

107. DTDPglucose 4,6-dehydratase (TDPGDH), EC 4.2.1.46
   DTDPglucose => DTDP-4-dehydro-6-deoxy-D-glucose + H2O  (cytosol)
   Genes: WP_020886519.1 or WP_020887983.1

108. DTDP-4-dehydrorhamnose 3,5-epimerase (TDPDRE), EC 5.1.3.13
   DTDP-4-dehydro-6-deoxy-D-glucose => DTDP-4-dehydro-6-deoxy-L-mannose  (cytosol)
   Genes: WP_020887790.1

109. DTDP-4-dehydrorhamnose reductase (TDPDRR), EC 1.1.1.133
   DTDP-4-dehydro-6-deoxy-L-mannose + H+ + NADPH => DTDP-L-rhamnose + NADP+  (cytosol)
   Genes: WP_020886518.1

110. Rhamnosyl transferase (UDCPRT)
   DTDP-L-rhamnose + Undecaprenyl diphosphate galactose => DTDP + H+ + Undecaprenyl diphosphate galactose-rhamnose  (cytosol)

111. Mannosyl transferase (UDCPMT)
   GDP-D-mannose + Undecaprenyl diphosphate galactose-rhamnose => GDP + H+ + Undecaprenyl diphosphate galactose-rhamnose-mannose  (cytosol)

112. UTP-glucose-1-phosphate uridylyltransferase (irreversible) (GALUi), EC 2.7.7.9
   D-Glucose 1-phosphate + H+ + UTP => Diphosphate + UDPglucose  (cytosol)
   Genes: WP_020886493.1

113. UDPglucose 6-dehydrogenase (UDPGD), EC 1.1.1.22
   H2O + 2 NAD+ + UDPglucose => 3 H+ + 2 NADH + UDP-D-glucuronate  (cytosol)
   Genes: WP_020888284.1

114. Glutamine-fructose-6-phosphate transaminase (GF6PTA), EC 2.6.1.16
   D-Fructose 6-phosphate + L-Glutamine => D-Glucosamine 6-phosphate + L-Glutamate  (cytosol)
   Genes: WP_020887470.1 or WP_020887956.1

115. Phosphoglucosamine mutase (PGAMT), EC 5.4.2.10
   D-Glucosamine 1-phosphate <=> D-Glucosamine 6-phosphate  (cytosol)
   Genes: WP_020886394.1 or WP_020886492.1

116. Glutamate racemase (GLUR), EC 5.1.1.3
   D-Glutamate <=> L-Glutamate  (cytosol)

117. Mannose-1-phosphate guanylyltransferase (GDP) (MAN1PT2), EC 2.7.7.22
   GDP + H+ + D-Mannose 1-phosphate => GDP-D-mannose + Phosphate  (cytosol)
   Genes: WP_020887791.1

118. Murein D,D-carboxypeptidase (murein5px4p) (periplasm) (MDDCP1ex), EC 3.4.16.4
   H2O + Two disacharide linked murein units, pentapeptide crosslinked tetrapeptide (A2pm->D-ala) (middle of chain) => D-Alanine + Two disacharide linked murein units, tetrapeptide corsslinked tetrapeptide (A2pm->D-ala) (middle of chain)  (extracellular space)
   Genes: WP_084712799.1

119. Murein D,D-carboxypeptidase (murein5px4px4p) (periplasm) (MDDCP2ex), EC 3.4.16.4
   H2O + Three disacharide linked murein units (pentapeptide crosslinked tetrapeptide (A2pm->D-ala) tetrapeptide corsslinked tetrapeptide (A2pm->D-ala)) (middle of chain) => D-Alanine + Three disacharide linked murein units (tetrapeptide crosslinked tetrapeptide (A2pm->D-ala) & tetrapeptide corsslinked tetrapeptide (A2pm->D-ala)) (middle of chain)  (extracellular space)
   Genes: WP_084712799.1

120. Murein D,D-carboxypeptidase (murein5p5p) (periplasm) (MDDCP3ex), EC 3.4.16.4
   H2O + Two linked disacharide pentapeptide murein units (uncrosslinked, middle of chain) => D-Alanine + Two linked disacharide pentapeptide and tetrapeptide murein units (uncrosslinked, middle of chain)  (extracellular space)
   Genes: WP_084712799.1

121. Murein D,D-carboxypeptidase (murein5p4p) (periplasm) (MDDCP4ex), EC 3.4.16.4
   H2O + Two linked disacharide pentapeptide and tetrapeptide murein units (uncrosslinked, middle of chain) => D-Alanine + Two linked disacharide tetrapeptide murein units (uncrosslinked, middle of chain)  (extracellular space)
   Genes: WP_084712799.1

122. Murein D,D-carboxypeptidase (murein5p3p) (periplasm) (MDDCP5ex), EC 3.4.16.4
   H2O + Two linked disacharide pentapeptide and tripeptide murein units (uncrosslinked, middle of chain) => D-Alanine + Two linked disacharide tetrapeptide and tripeptide murein units (uncrosslinked, middle of chain)  (extracellular space)
   Genes: WP_084712799.1

123. Undecaprenyl-diphosphatase (UDCPDP)
   H2O + Undecaprenyl diphosphate => H+ + Phosphate + Undecaprenyl phosphate  (cytosol)
   Genes: WP_020886966.1 or WP_020888224.1

124. Undecaprenol-phosphate galactosephosphotransferase (UDCPGT)
   2 H+ + Undecaprenyl phosphate + UDPgalactose => UMP + Undecaprenyl diphosphate galactose  (cytosol)

Genes: WP_020887942.1, WP_020887158.1, WP_020887159.1, WP_040371094.1, WP_020885542.1, WP_020886376.1, WP_020886556.1, WP_020888034.1, WP_020886945.1, WP_020887005.1, WP_020887018.1, WP_020886043.1, WP_020887982.1, WP_020886493.1, WP_020887470.1, WP_020887956.1, WP_020887791.1, WP_084712799.1, WP_020886382.1, WP_020886394.1, WP_020886492.1, WP_020887790.1, WP_020886518.1, WP_020886519.1, WP_020887983.1, WP_020886384.1, WP_020886283.1, WP_020886379.1, WP_020886381.1, WP_020886378.1, WP_020886377.1, WP_020886966.1, WP_020888224.1, WP_020888284.1, WP_020886383.1